Organism: Canis lupus familiaris

Receptors in cell-cell communication lists:
- ITGAV: listed by ConnectomeDB2025; inferred from the human pair; PMID 12235007, 27905395
- ITGB3: listed by ConnectomeDB2025; inferred from the human pair; PMID 12235007
- ITGB5: listed by ConnectomeDB2025; inferred from the human pair; PMID 12235007
- STAB1: listed by ConnectomeDB2025; inferred from the human pair; PMID 36325910
- STAB2: listed by ConnectomeDB2025; inferred from the human pair; PMID 36325910

Ligand: POSTN